Organism: Gilliamella apicola. Proteins placed by automatic annotation (unreviewed entries).

Member: pyridoxal 5'-phosphate synthase (glutamine hydrolyzing) (EC 4.3.3.6). Genes: pdxS (DKK70_06685, A0A2V4EAT9)
  aldehydo-D-ribose 5-phosphate + D-glyceraldehyde 3-phosphate + L-glutamine = pyridoxal 5'-phosphate + L-glutamate + phosphate + 3 H2O + H(+) [RHEA:31507]
Member: pyridoxal 5'-phosphate synthase (glutamine hydrolyzing) (EC 4.3.3.6); glutaminase (EC 3.5.1.2). Genes: pdxT (DKK70_06680, A0A2V4E4Q1)
  aldehydo-D-ribose 5-phosphate + D-glyceraldehyde 3-phosphate + L-glutamine = pyridoxal 5'-phosphate + L-glutamate + phosphate + 3 H2O + H(+) [RHEA:31507]
  L-glutamine + H2O = L-glutamate + NH4(+) [RHEA:15889]

Pathway: pyridoxal 5'-phosphate biosynthesis (cofactor biosynthesis) in Gilliamella apicola.
